A KEGG organism pathway
Organism: Sulfitobacter donghicola (Prokaryotes > Bacteria > Alphaproteobacteria > Sulfitobacter)
Genes are placed on KEGG's reference pathway by orthology. The organism may not use every step.

[Reaction sequence 1]
1. alpha-D-Glucose => alpha-D-Glucose 6-phosphate. ATP + alpha-D-Glucose <=> ADP + alpha-D-Glucose 6-phosphate (R01786, EC 2.7.1.2). Catalysed by glucokinase: SD1155_09820.
2. alpha-D-Glucose 6-phosphate <=> D-Fructose 6-phosphate (R13199, EC 5.3.1.9). Catalysed by glucose-6-phosphate isomerase: SD1155_07185.
3. D-Fructose 6-phosphate => D-Fructose 1,6-bisphosphate. ATP + D-Fructose 6-phosphate <=> ADP + D-Fructose 1,6-bisphosphate (R00756, EC 2.7.1.11). Catalysed by 6-phosphofructokinase 1: pfkA (SD1155_10505).
4. D-Fructose 1,6-bisphosphate <=> Glycerone phosphate + D-Glyceraldehyde 3-phosphate (R01068, EC 4.1.2.13). Catalysed by fructose-bisphosphate aldolase, class I: SD1155_02810; fructose-bisphosphate aldolase, class II: fba (SD1155_00335).
5. Glycerone phosphate <=> D-Glyceraldehyde 3-phosphate. D-Glyceraldehyde 3-phosphate <=> Glycerone phosphate (R01015, EC 5.3.1.1). Catalysed by triosephosphate isomerase (TIM): SD1155_06660.
6. D-Glyceraldehyde 3-phosphate <=> 3-Phospho-D-glyceroyl phosphate. D-Glyceraldehyde 3-phosphate + Orthophosphate + NAD+ <=> 3-Phospho-D-glyceroyl phosphate + NADH + H+ (R01061, EC 1.2.1.12, 1.2.1.59). Catalysed by glyceraldehyde 3-phosphate dehydrogenase (phosphorylating): gap (SD1155_06650); glyceraldehyde-3-phosphate dehydrogenase (NAD(P)+) (phosphorylating): gap (SD1155_10455). Alternatively: D-Glyceraldehyde 3-phosphate + Orthophosphate + NADP+ <=> 3-Phospho-D-glyceroyl phosphate + NADPH + H+ (R01063, EC 1.2.1.59). Catalysed by glyceraldehyde-3-phosphate dehydrogenase (NAD(P)+) (phosphorylating): gap.
7. 3-Phospho-D-glyceroyl phosphate <=> 3-Phospho-D-glycerate. ATP + 3-Phospho-D-glycerate <=> ADP + 3-Phospho-D-glyceroyl phosphate (R01512, EC 2.7.2.3). Catalysed by phosphoglycerate kinase: pgk (SD1155_06655).
8. 3-Phospho-D-glycerate <=> 2-Phospho-D-glycerate. 2-Phospho-D-glycerate <=> 3-Phospho-D-glycerate (R01518, EC 5.4.2.11, 5.4.2.12). Catalysed by 2,3-bisphosphoglycerate-dependent phosphoglycerate mutase: gpmA (SD1155_01865), SD1155_04765; 2,3-bisphosphoglycerate-independent phosphoglycerate mutase: SD1155_06665.
9. 2-Phospho-D-glycerate <=> Phosphoenolpyruvate. 2-Phospho-D-glycerate <=> Phosphoenolpyruvate + H2O (R00658, EC 4.2.1.11). Catalysed by enolase 1/2/3: SD1155_06670.
10. Phosphoenolpyruvate => Pyruvate. ATP + Pyruvate <=> ADP + Phosphoenolpyruvate (R00200, EC 2.7.1.40). Catalysed by pyruvate kinase: pyk (SD1155_10500).

[Reaction sequence 2]
1. Oxaloacetate => Phosphoenolpyruvate. ATP + Oxaloacetate <=> ADP + Phosphoenolpyruvate + CO2 (R00341, EC 4.1.1.49). Catalysed by phosphoenolpyruvate carboxykinase (ATP): pckA (SD1155_10945).
2. Phosphoenolpyruvate <=> 2-Phospho-D-glycerate. Reaction R00658 (SD1155_06670), as in step 9 of reaction sequence 1.
3. 2-Phospho-D-glycerate <=> 3-Phospho-D-glycerate. Reaction R01518 (gpmA, SD1155_04765, SD1155_06665), as in step 8 of reaction sequence 1.
4. 3-Phospho-D-glycerate <=> 3-Phospho-D-glyceroyl phosphate. Reaction R01512 (pgk), as in step 7 of reaction sequence 1.
5. 3-Phospho-D-glyceroyl phosphate <=> D-Glyceraldehyde 3-phosphate. Reaction R01061 (gap), as in step 6 of reaction sequence 1. Alternatively: Reaction R01063 (gap), as in step 6 of reaction sequence 1.
6. D-Glyceraldehyde 3-phosphate <=> Glycerone phosphate. Reaction R01015 (SD1155_06660), as in step 5 of reaction sequence 1.
7. Glycerone phosphate + D-Glyceraldehyde 3-phosphate <=> D-Fructose 1,6-bisphosphate. Reaction R01068 (SD1155_02810, fba), as in step 4 of reaction sequence 1.
8. D-Fructose 1,6-bisphosphate => D-Fructose 6-phosphate. D-Fructose 1,6-bisphosphate + H2O <=> D-Fructose 6-phosphate + Orthophosphate (R00762, EC 3.1.3.11). Catalysed by fructose-1,6-bisphosphatase III: SD1155_02280.

[Reaction sequence 3]
1. Pyruvate + Thiamin diphosphate => 2-(alpha-Hydroxyethyl)thiamine diphosphate. Pyruvate + Thiamin diphosphate <=> 2-(alpha-Hydroxyethyl)thiamine diphosphate + CO2 (R00014, EC 1.2.4.1). Catalysed by pyruvate dehydrogenase E1 component subunit alpha: pdhA (SD1155_07745); pyruvate dehydrogenase E1 component subunit beta: SD1155_07750.
2. 2-(alpha-Hydroxyethyl)thiamine diphosphate + Enzyme N6-(lipoyl)lysine <=> [Dihydrolipoyllysine-residue acetyltransferase] S-acetyldihydrolipoyllysine + Thiamin diphosphate (R03270, EC 1.2.4.1). Catalysed by pyruvate dehydrogenase E1 component subunit alpha: pdhA; pyruvate dehydrogenase E1 component subunit beta: SD1155_07750.
3. [Dihydrolipoyllysine-residue acetyltransferase] S-acetyldihydrolipoyllysine <=> Acetyl-CoA + Enzyme N6-(dihydrolipoyl)lysine. Acetyl-CoA + Enzyme N6-(dihydrolipoyl)lysine <=> CoA + [Dihydrolipoyllysine-residue acetyltransferase] S-acetyldihydrolipoyllysine (R02569, EC 2.3.1.12). Catalysed by pyruvate dehydrogenase E2 component (dihydrolipoyllysine-residue acetyltransferase): SD1155_02145, SD1155_07755.
Alternative to steps 1-3: Pyruvate => Acetyl-CoA. Pyruvate + CoA + NAD+ <=> Acetyl-CoA + CO2 + NADH + H+ (R00209, EC 1.2.1.104). Catalysed by pyruvate dehydrogenase E1 component subunit alpha: pdhA; pyruvate dehydrogenase E1 component subunit beta: SD1155_07750; dihydrolipoyl dehydrogenase: lpdA (SD1155_07760), lpdA (SD1155_02160), lpdA (SD1155_09660); pyruvate dehydrogenase E2 component (dihydrolipoyllysine-residue acetyltransferase): SD1155_02145, SD1155_07755. Alternatively: 2 Reduced ferredoxin + Acetyl-CoA + CO2 + 2 H+ <=> 2 Oxidized ferredoxin + Pyruvate + CoA (R01196, EC 1.2.7.11). Catalysed by 2-oxoglutarate/2-oxoacid ferredoxin oxidoreductase subunit alpha: SD1155_08610; 2-oxoglutarate/2-oxoacid ferredoxin oxidoreductase subunit beta: SD1155_08615.
4. Enzyme N6-(dihydrolipoyl)lysine <=> Enzyme N6-(lipoyl)lysine. Enzyme N6-(dihydrolipoyl)lysine + NAD+ <=> Enzyme N6-(lipoyl)lysine + NADH + H+ (R07618, EC 1.8.1.4). Catalysed by dihydrolipoyl dehydrogenase: lpdA.

[Further reactions]
alpha-D-Glucose <=> beta-D-Glucose (R01602, EC 5.1.3.3). Catalysed by aldose 1-epimerase: SD1155_01375.
beta-D-Glucose => beta-D-Glucose 6-phosphate. ATP + beta-D-Glucose <=> ADP + beta-D-Glucose 6-phosphate (R01600, EC 2.7.1.2). Catalysed by glucokinase: SD1155_09820.
alpha-D-Glucose 6-phosphate <=> beta-D-Glucose 6-phosphate (R02739, EC 5.3.1.9). Catalysed by glucose-6-phosphate isomerase: SD1155_07185.
alpha-D-Glucose 6-phosphate <=> beta-D-Fructose 6-phosphate (R02740, EC 5.3.1.9). Catalysed by glucose-6-phosphate isomerase: SD1155_07185.
Pyruvate <=> Phosphoenolpyruvate. ATP + Pyruvate + Orthophosphate <=> AMP + Phosphoenolpyruvate + Diphosphate (R00206, EC 2.7.9.1). Catalysed by pyruvate, orthophosphate dikinase: SD1155_02850.
Acetate => Acetyl-CoA. ATP + Acetate + CoA <=> AMP + Diphosphate + Acetyl-CoA (R00235, EC 6.2.1.1). Catalysed by acetyl-CoA synthetase: SD1155_10695, SD1155_02855.
Acetaldehyde <=> Acetate. Acetaldehyde + NAD+ + H2O <=> Acetate + NADH + H+ (R00710, EC 1.2.1.3). Catalysed by aldehyde dehydrogenase (NAD+): SD1155_00320, SD1155_02340.
(S)-Lactate <=> Pyruvate. (S)-Lactate + NAD+ <=> Pyruvate + NADH + H+ (R00703, EC 1.1.1.27). Catalysed by L-lactate dehydrogenase: SD1155_02755.
D-Glucose 1-phosphate <=> alpha-D-Glucose 6-phosphate (R00959, EC 5.4.2.2). Catalysed by phosphoglucomutase: SD1155_02175.
D-Glucose => alpha-D-Glucose 6-phosphate. Protein N(pi)-phospho-L-histidine + D-Glucose <=> Protein histidine + alpha-D-Glucose 6-phosphate (R02738, EC 2.7.1.199). Catalysed by sugar PTS system EIIA component: SD1155_09265; glucose PTS system EIICBA or EIICB component: SD1155_02460.
Salicin => Salicin 6-phosphate. Protein N(pi)-phospho-L-histidine + Salicin <=> Protein histidine + Salicin 6-phosphate (R04394, EC 2.7.1.-). Catalysed by sugar PTS system EIIA component: SD1155_09265.
Salicin 6-phosphate => beta-D-Glucose 6-phosphate. Salicin 6-phosphate + H2O <=> Salicyl alcohol + beta-D-Glucose 6-phosphate (R05134, EC 3.2.1.86). Catalysed by 6-phospho-beta-glucosidase: SD1155_02825.
Arbutin => Arbutin 6-phosphate. Protein N(pi)-phospho-L-histidine + Arbutin <=> Protein histidine + Arbutin 6-phosphate (R05132, EC 2.7.1.-). Catalysed by sugar PTS system EIIA component: SD1155_09265.
Arbutin 6-phosphate => beta-D-Glucose 6-phosphate. Arbutin 6-phosphate + H2O <=> Hydroquinone + beta-D-Glucose 6-phosphate (R05133, EC 3.2.1.86). Catalysed by 6-phospho-beta-glucosidase: SD1155_02825.

[Compounds on the reference map, across all species]
Pyruvate; Acetyl-CoA; D-Glucose; Acetate; Oxaloacetate; Thiamin diphosphate; Phosphoenolpyruvate; Acetaldehyde; D-Fructose 6-phosphate; D-Glucose 1-phosphate; Glycerone phosphate; D-Glyceraldehyde 3-phosphate; (S)-Lactate; 3-Phospho-D-glycerate; beta-D-Glucose; 3-Phospho-D-glyceroyl phosphate; alpha-D-Glucose; D-Fructose 1,6-bisphosphate; Ethanol; 2-Phospho-D-glycerate; alpha-D-Glucose 6-phosphate; 2,3-Bisphospho-D-glycerate; beta-D-Glucose 6-phosphate; Salicin; 2-(alpha-Hydroxyethyl)thiamine diphosphate; Arbutin; Arbutin 6-phosphate; Salicin 6-phosphate; Enzyme N6-(lipoyl)lysine; Enzyme N6-(dihydrolipoyl)lysine; [Dihydrolipoyllysine-residue acetyltransferase] S-acetyldihydrolipoyllysine

The pathway described above: Glycolysis / Gluconeogenesis - Sulfitobacter donghicola
KEGG pathway sdo00010
Class: Metabolism > Carbohydrate metabolism

Glycolysis is the process of converting glucose into pyruvate and generating small amounts of ATP (energy) and NADH (reducing power). It is a central pathway that produces important precursor metabolites: six-carbon compounds of glucose-6P and fructose-6P and three-carbon compounds of glycerone-P, glyceraldehyde-3P, glycerate-3P, phosphoenolpyruvate, and pyruvate. Acetyl-CoA, another important precursor metabolite, is produced by oxidative decarboxylation of pyruvate. When the enzyme genes of this pathway are examined in completely sequenced genomes, the reaction steps of three-carbon compounds from glycerone-P to pyruvate form a conserved core module, which is found in almost all organisms and which sometimes contains operon structures in bacterial genomes. Gluconeogenesis is a synthesis pathway of glucose from noncarbohydrate precursors. It is essentially a reversal of glycolysis with minor variations of alternative paths.

[Modules complete in this genome]
Glycolysis, core module involving three-carbon compounds (M00002)
Gluconeogenesis, oxaloacetate => fructose-6P (M00003)
Glycolysis (Embden-Meyerhof pathway), glucose => pyruvate (M00001)
Pyruvate oxidation, pyruvate => acetyl-CoA (M00307)

[Related pathways]
Citrate cycle (TCA cycle); Pentose phosphate pathway; Starch and sucrose metabolism; Pyruvate metabolism; Propanoate metabolism; Carbon fixation by Calvin cycle
